Shigella sonnei 1527837

Carbohydrate-active enzymes of this genome, by CAZy family (locus or protein name [GenBank protein]).
Taxonomy ID: 624
Lineage: cellular organisms; Bacteria; Pseudomonadati; Pseudomonadota; Gammaproteobacteria; Enterobacterales; Enterobacteriaceae; Shigella
Glycoside Hydrolases (GH) in 39 proteins; GlycosylTransferases (GT) in 36 proteins; Carbohydrate Esterases (CE) in 3 proteins; Carbohydrate-Binding Modules (CBM) in 7 proteins

GH1
  LOQ05_04885 (AscB) [UXF99363.1]
  LOQ05_11810 [UXG00403.1]
  LOQ05_03885 (BglA) [UXF99194.1]
GH2
  LOQ05_12115 (UidA) [UXG00456.1]
  LOQ05_18645 (LacZ) [UXF97695.1]
GH3
  LOQ05_14405 (NagZ) [UXF96999.1]
  LOQ05_08455 (BglX) [UXF99931.1]
GH4
  LOQ05_21545 (MelA) [UXF98142.1]
  LOQ05_12760 (CelF) [UXG00563.1]
GH8
  LOQ05_23900 (BcsZ) [UXF98504.1]
GH13
  LOQ05_20885 (TreC) [UXF98037.1]
  LOQ05_09545 (AmyA) [UXG00099.1]
GH23
  LOQ05_14060 (EmtA) [UXF96942.1]
  LOQ05_20230 (SltY) [UXF97944.1]
  LOQ05_02890 (MltC) [UXF99042.1]
  LOQ05_06050 (MltF) [UXF99523.1]
GH23+CBM50+CBM50
  LOQ05_19020 (MltD) [UXF97751.1]
GH24
  LOQ05_05300 (RrrD) [UXF99423.1]
  LOQ05_16425 [UXF97332.1]
  LOQ05_07135 [UXF99708.1]
GH25
  LOQ05_08660 [UXF99958.1]
GH31
  LOQ05_16045 [UXF97270.1]
GH32
  LOQ05_07015 (CscA) [UXF99690.1]
GH37
  LOQ05_01135 [UXF98757.1]
GH38
  LOQ05_16720 (MngB) [UXF97376.1]
GH63
  LOQ05_03505 (YgjK) [UXF99133.1]
GH65
  LOQ05_10495 (YcjT) [UXG00241.1]
GH73
  LOQ05_14530 (FlgJ) [UXF97024.1]
GH77
  LOQ05_01235 (MalQ) [UXF98770.1]
GH102
  LOQ05_04325 (MltA) [UXF99261.1]
GH103
  LOQ05_04960 (MltB) [UXF99376.1]
GH186
  LOQ05_14730 (MdoG) [UXG00703.1]
  LOQ05_11085 (OpgD) [UXG00314.1]
GHnc
  LOQ05_00110 [UXF96735.1]
  LOQ05_25210 [UXG00820.1]
  LOQ05_14455 (YceG) [UXF97009.1]
GT2
  LOQ05_24340 [UXF98578.1]
  LOQ05_14725 (MdoH) [UXF97057.1]
  LOQ05_25555 [UXG00954.1]
  LOQ05_08875 (WcaA) [UXF99992.1]
  LOQ05_08895 (WcaE) [UXF99996.1]
  LOQ05_24305 [UXF98571.1]
  LOQ05_07785 (ArnC) [UXF99821.1]
GT4
  LOQ05_08920 (WcaI) [UXG00002.1]
  LOQ05_24370 [UXF98584.1]
  LOQ05_26100 (CapU) [UXG00926.1]
GT5
  LOQ05_00645 (GlgA) [UXF98672.1]
GT8
  LOQ05_24355 [UXF98581.1]
  LOQ05_24345 [UXF98579.1]
  LOQ05_24360 (WaaO) [UXF98582.1]
GT9
  LOQ05_09250 [UXG00054.1]
  LOQ05_24325 (RfaF) [UXF98575.1]
  LOQ05_24375 (RfaQ) [UXF98585.1]
  LOQ05_24330 (RfaC) [UXF98576.1]
GT19
  LOQ05_19175 (LpxB) [UXF97772.1]
GT20
  LOQ05_13875 (OtsA) [UXF96917.1]
GT26
  LOQ05_23300 (RffM) [UXF98414.1]
GT28
  LOQ05_19685 (MurG) [UXF97859.1]
GT30
  LOQ05_24380 (WaaA) [UXF98586.1]
GT35
  LOQ05_00640 (GlgP) [UXF98671.1]
  LOQ05_01230 (MalP) [UXF98769.1]
GT51
  LOQ05_06255 (PbpC) [UXF99561.1]
  LOQ05_19355 (MrcB) [UXF97804.1]
  LOQ05_01345 (MrcA) [UXF98788.1]
  LOQ05_02235 (MtgA) [UXF98938.1]
GT56
  LOQ05_23310 (RffT) [UXF98416.1]
GT83
  LOQ05_07770 (ArnT) [UXF99818.1]
GT119
  LOQ05_17195 (MrdB) [UXF97452.1]
  LOQ05_19690 (FtsW) [UXG00739.1]
GT120
  LOQ05_23305 (WzyE) [UXF98415.1]
GT121
  LOQ05_24335 [UXF98577.1]
GTnc
  LOQ05_08885 (WcaC) [UXF99994.1]
CE8
  LOQ05_16350 [UXF97320.1]
CE9
  LOQ05_16995 (NagA) [UXF97422.1]
CE11
  LOQ05_19655 (LpxC) [UXF97853.1]
CBM34+GH13
  LOQ05_18250 (MalZ) [UXF97629.1]
CBM48+GH13
  LOQ05_00660 (GlgB) [UXF98675.1]
  LOQ05_00655 (GlgX) [UXF98674.1]
CBM50
  LOQ05_04725 (NlpD) [UXF99334.1]
  LOQ05_04085 (ActS) [UXF99227.1]
  LOQ05_13510 (MepM) [UXF96865.1]